# Valine, leucine and isoleucine biosynthesis - Leptospira mgodei
KEGG pathway lmgo00290
Organism: Leptospira mgodei (Prokaryotes > Bacteria > Spirochaetota > Leptospira)
The steps and any description are KEGG's general ones. This genome's genes are matched to them by orthology.
Only part of this genome's gene assignments is listed here.
Class: Metabolism > Amino acid metabolism

Valine/isoleucine biosynthesis, pyruvate => valine / 2-oxobutanoate => isoleucine (module M00019, complete in this genome):
(1) Pyruvate => (S)-2-Acetolactate. (S)-2-Acetolactate + CO2 <=> 2 Pyruvate (R00226, EC 2.2.1.6). Catalysed by acetolactate synthase I/II/III large subunit: AB3N62_03775, ilvB (AB3N62_11945); acetolactate synthase I/III small subunit: ilvN (AB3N62_11940).
(2) (S)-2-Acetolactate <=> 3-Hydroxy-3-methyl-2-oxobutanoic acid (R05071, EC 1.1.1.86). Catalysed by ketol-acid reductoisomerase: ilvC (AB3N62_03355).
(3) 3-Hydroxy-3-methyl-2-oxobutanoic acid <=> (R)-2,3-Dihydroxy-3-methylbutanoate. (R)-2,3-Dihydroxy-3-methylbutanoate + NADP+ <=> 3-Hydroxy-3-methyl-2-oxobutanoic acid + NADPH + H+ (R04440, EC 1.1.1.86). Catalysed by ketol-acid reductoisomerase: ilvC.
Alternative to steps 2-3: (S)-2-Acetolactate => (R)-2,3-Dihydroxy-3-methylbutanoate. (R)-2,3-Dihydroxy-3-methylbutanoate + NADP+ <=> (S)-2-Acetolactate + NADPH + H+ (R04439, EC 1.1.1.86). Catalysed by ketol-acid reductoisomerase: ilvC.
(4) (R)-2,3-Dihydroxy-3-methylbutanoate => 3-Methyl-2-oxobutanoic acid. (R)-2,3-Dihydroxy-3-methylbutanoate <=> 3-Methyl-2-oxobutanoic acid + H2O (R04441, EC 4.2.1.9). Catalysed by dihydroxy-acid dehydratase: ilvD (AB3N62_16840).
(5) 3-Methyl-2-oxobutanoic acid => L-Valine. Reaction R01214.
(6) New starting compound: 2-Oxobutanoate => (S)-2-Aceto-2-hydroxybutanoate. Pyruvate + 2-Oxobutanoate <=> (S)-2-Aceto-2-hydroxybutanoate + CO2 (R08648, EC 2.2.1.6). Catalysed by acetolactate synthase I/II/III large subunit: AB3N62_03775, ilvB; acetolactate synthase I/III small subunit: ilvN.
(7) (S)-2-Aceto-2-hydroxybutanoate <=> (R)-3-Hydroxy-3-methyl-2-oxopentanoate (R05069, EC 1.1.1.86). Catalysed by ketol-acid reductoisomerase: ilvC.
(8) (R)-3-Hydroxy-3-methyl-2-oxopentanoate <=> (R)-2,3-Dihydroxy-3-methylpentanoate. (R)-2,3-Dihydroxy-3-methylpentanoate + NADP+ <=> (R)-3-Hydroxy-3-methyl-2-oxopentanoate + NADPH + H+ (R05068, EC 1.1.1.86). Catalysed by ketol-acid reductoisomerase: ilvC.
(9) (R)-2,3-Dihydroxy-3-methylpentanoate => (S)-3-Methyl-2-oxopentanoic acid. (R)-2,3-Dihydroxy-3-methylpentanoate <=> (S)-3-Methyl-2-oxopentanoic acid + H2O (R05070, EC 4.2.1.9). Catalysed by dihydroxy-acid dehydratase: ilvD.
(10) (S)-3-Methyl-2-oxopentanoic acid => L-Isoleucine. Reaction R02199.

Isoleucine biosynthesis, pyruvate => 2-oxobutanoate (module M00535, complete in this genome):
(1) Pyruvate => (R)-2-Methylmalate. Reaction R07399.
(2) (R)-2-Methylmalate => 2-Methylmaleate. (R)-2-Methylmalate <=> 2-Methylmaleate + H2O (R03896, EC 4.2.1.35). Catalysed by 3-isopropylmalate/(R)-2-methylmalate dehydratase large subunit: leuC (AB3N62_05215), leuC (AB3N62_07925); 3-isopropylmalate/(R)-2-methylmalate dehydratase small subunit: leuD (AB3N62_05220), leuD (AB3N62_07930).
(3) 2-Methylmaleate => D-erythro-3-Methylmalate. 2-Methylmaleate + H2O <=> D-erythro-3-Methylmalate (R03898, EC 4.2.1.35). Catalysed by 3-isopropylmalate/(R)-2-methylmalate dehydratase large subunit: leuC; 3-isopropylmalate/(R)-2-methylmalate dehydratase small subunit: leuD.
(4) D-erythro-3-Methylmalate => 2-Oxobutanoate. 2-Oxobutanoate + CO2 + NADH + H+ <=> D-erythro-3-Methylmalate + NAD+ (R00994, EC 1.1.1.85). Catalysed by 3-isopropylmalate dehydrogenase: leuB (AB3N62_11740).

Leucine biosynthesis, 2-oxoisovalerate => 2-oxoisocaproate (module M00432, complete in this genome):
(1) 3-Methyl-2-oxobutanoic acid + Acetyl-CoA => alpha-Isopropylmalate. Reaction R01213.
(2) alpha-Isopropylmalate <=> (2R,3S)-3-Isopropylmalate. alpha-Isopropylmalate <=> 2-Isopropylmaleate + H2O (R03968, EC 4.2.1.33). Catalysed by 3-isopropylmalate/(R)-2-methylmalate dehydratase large subunit: leuC; 3-isopropylmalate/(R)-2-methylmalate dehydratase small subunit: leuD. Then: (2R,3S)-3-Isopropylmalate <=> 2-Isopropylmaleate + H2O (R04001, EC 4.2.1.33). Catalysed by 3-isopropylmalate/(R)-2-methylmalate dehydratase large subunit: leuC; 3-isopropylmalate/(R)-2-methylmalate dehydratase small subunit: leuD.
(3) (2R,3S)-3-Isopropylmalate => 4-Methyl-2-oxopentanoate. (2R,3S)-3-Isopropylmalate + NAD+ <=> (2S)-2-Isopropyl-3-oxosuccinate + NADH + H+ (R04426, EC 1.1.1.85). Catalysed by 3-isopropylmalate dehydrogenase: leuB. Then: 4-Methyl-2-oxopentanoate + CO2 <=> (2S)-2-Isopropyl-3-oxosuccinate (R01652). Non-enzymatic.

Further reactions:
L-Threonine => 2-Oxobutanoate. L-Threonine <=> 2-Oxobutanoate + Ammonia (R00996, EC 4.3.1.19). Catalysed by threonine dehydratase: ilvA (AB3N62_07745).

Modules complete in this genome:
Valine/isoleucine biosynthesis, pyruvate => valine / 2-oxobutanoate => isoleucine (M00019)
Isoleucine biosynthesis, pyruvate => 2-oxobutanoate (M00535)
Isoleucine biosynthesis, threonine => 2-oxobutanoate => isoleucine (M00570)
Leucine biosynthesis, 2-oxoisovalerate => 2-oxoisocaproate (M00432)
